Organism: Rhodanobacter lindaniclasticus. Proteins placed by automatic annotation (unreviewed entries).

Sub-pathway: L-serine from 3-phospho-D-glycerate
Step 1 of 3: phosphoglycerate dehydrogenase (EC 1.1.1.95); 2-oxoglutarate reductase (EC 1.1.1.399). Genes: B1991_03720 (A0A4S3KJJ1)
  (2R)-3-phosphoglycerate + NAD(+) = 3-phosphooxypyruvate + NADH + H(+) [RHEA:12641]
  (R)-2-hydroxyglutarate + NAD(+) = 2-oxoglutarate + NADH + H(+) [RHEA:49612]
Step 2 of 3: phosphoserine transaminase (EC 2.6.1.52). Genes: serC (B1991_02570, A0A4S3KN15)
  O-phospho-L-serine + 2-oxoglutarate = 3-phosphooxypyruvate + L-glutamate [RHEA:14329]
  4-(phosphooxy)-L-threonine + 2-oxoglutarate = (R)-3-hydroxy-2-oxo-4-phosphooxybutanoate + L-glutamate [RHEA:16573]

Pathway: L-serine biosynthesis (amino-acid biosynthesis) in Rhodanobacter lindaniclasticus.
